Pathway: Cysteine and methionine metabolism - Mycolicibacterium phlei
KEGG pathway mphl00270
Organism: Mycolicibacterium phlei (Prokaryotes > Bacteria > Actinomycetota > Mycolicibacterium)
The steps and any description are KEGG's general ones. This genome's genes are matched to them by orthology.
Only part of this genome's gene assignments is listed here.
Class: Metabolism > Amino acid metabolism

Cysteine and methionine are sulfur-containing amino acids. Cysteine is synthesized from serine through different pathways in different organism groups. In bacteria and plants, cysteine is converted from serine (via acetylserine) by transfer of hydrogen sulfide. In animals, methionine-derived homocysteine is used as sulfur source and its condensation product with serine (cystathionine) is converted to cysteine. Cysteine is metabolized to pyruvate in multiple routes. Methionine is an essential amino acid, which animals cannot synthesize. In bacteria and plants, methionine is synthesized from aspartate. S-Adenosylmethionine (SAM), synthesized from methionine and ATP, is a methyl group donor in many important transfer reactions including DNA methylation for regulation of gene expression. SAM may also be used to regenerate methionine in the methionine salvage pathway.

Methionine degradation (module M00035, complete in this genome):
Step 1: L-Methionine => S-Adenosyl-L-methionine. Orthophosphate + Diphosphate + S-Adenosyl-L-methionine <=> ATP + L-Methionine + H2O (R00177, EC 2.5.1.6). Catalysed by S-adenosylmethionine synthetase: metK (MPHLCCUG_02933).
Step 2: S-Adenosyl-L-methionine => S-Adenosyl-L-homocysteine. S-Adenosyl-L-methionine + DNA cytosine <=> S-Adenosyl-L-homocysteine + 5-Methylcytosine in DNA (R04858, EC 2.1.1.37). Catalysed by DNA (cytosine-5)-methyltransferase 1: haeIIIM (MPHLCCUG_01085).
Step 3: S-Adenosyl-L-homocysteine => L-Homocysteine. S-Adenosyl-L-homocysteine + H2O <=> Adenosine + L-Homocysteine (R00192, EC 3.13.2.1). Catalysed by adenosylhomocysteinase: ahcY_2 (MPHLCCUG_01642).
Step 4: L-Serine + L-Homocysteine => L-Cystathionine. L-Serine + L-Homocysteine <=> L-Cystathionine + H2O (R01290, EC 4.2.1.22). Catalysed by cystathionine beta-synthase: cbs (MPHLCCUG_04264).

Methionine biosynthesis, aspartate => homoserine => methionine (module M00017, partly present):
Step 1: L-Aspartate => 4-Phospho-L-aspartate. ATP + L-Aspartate <=> ADP + 4-Phospho-L-aspartate (R00480, EC 2.7.2.4). Catalysed by aspartate kinase: ask (MPHLCCUG_00338).
Step 2: 4-Phospho-L-aspartate => L-Aspartate 4-semialdehyde. L-Aspartate 4-semialdehyde + Orthophosphate + NADP+ <=> 4-Phospho-L-aspartate + NADPH + H+ (R02291, EC 1.2.1.11). Catalysed by aspartate-semialdehyde dehydrogenase: asd (MPHLCCUG_00339).
Step 3: L-Aspartate 4-semialdehyde <=> L-Homoserine. L-Homoserine + NAD+ <=> L-Aspartate 4-semialdehyde + NADH + H+ (R01773, EC 1.1.1.3). Catalysed by homoserine dehydrogenase: hom (MPHLCCUG_03933). Alternatively: L-Homoserine + NADP+ <=> L-Aspartate 4-semialdehyde + NADPH + H+ (R01775, EC 1.1.1.3). Catalysed by homoserine dehydrogenase: hom.
Step 4: L-Homoserine <=> O-Succinyl-L-homoserine. Succinyl-CoA + L-Homoserine <=> CoA + O-Succinyl-L-homoserine (R01777, EC 2.3.1.46). Catalysed by homoserine O-acetyltransferase/O-succinyltransferase: metX_1 (MPHLCCUG_01102), metX_2 (MPHLCCUG_01489).
Step 5: O-Succinyl-L-homoserine => L-Cystathionine. O-Succinyl-L-homoserine + L-Cysteine <=> L-Cystathionine + Succinate (R03260, EC 2.5.1.48). Catalysed by cystathionine gamma-synthase: metB (MPHLCCUG_04261).
Step 6: From the product of step 3: L-Homoserine => O-Phospho-L-homoserine. ATP + L-Homoserine <=> ADP + O-Phospho-L-homoserine (R01771, EC 2.7.1.39). Catalysed by homoserine kinase: thrB_2 (MPHLCCUG_03931).
Step 7: O-Phospho-L-homoserine => L-Cystathionine. Reaction R13363.
Step 8: L-Cystathionine => L-Homocysteine. Reaction R01286.
Step 9: L-Homocysteine => L-Methionine. 5-Methyltetrahydrofolate + L-Homocysteine <=> Tetrahydrofolate + L-Methionine (R00946, EC 2.1.1.13). Catalysed by 5-methyltetrahydrofolate--homocysteine methyltransferase: metH (MPHLCCUG_03249). Alternatively: 5-Methyltetrahydropteroyltri-L-glutamate + L-Homocysteine <=> Tetrahydropteroyltri-L-glutamate + L-Methionine (R04405, EC 2.1.1.14). Catalysed by 5-methyltetrahydropteroyltriglutamate--homocysteine methyltransferase: metE (MPHLCCUG_00558).

Further reactions:
  5'-Methylthioadenosine => S-Methyl-5-thio-D-ribose 1-phosphate. 5'-Methylthioadenosine + Orthophosphate <=> Adenine + S-Methyl-5-thio-D-ribose 1-phosphate (R01402, EC 2.4.2.28). Catalysed by 5'-methylthioadenosine phosphorylase: mtnP (MPHLCCUG_04451); purine-nucleoside/S-methyl-5'-thioadenosine phosphorylase / adenosine deaminase: yfiH (MPHLCCUG_03287).
  L-Cystathionine <=> L-Cysteine. L-Cystathionine + H2O <=> L-Cysteine + Ammonia + 2-Oxobutanoate (R01001, EC 4.4.1.1). Catalysed by cystathionine gamma-lyase: mccB (MPHLCCUG_02066).
  O-Acetyl-L-serine + Hydrogen sulfide => L-Cysteine. O-Acetyl-L-serine + Hydrogen sulfide <=> L-Cysteine + Acetate (R00897, EC 2.5.1.47). Catalysed by cysteine synthase: sbnA (MPHLCCUG_00384).
  Methanethiol => L-Methionine. O-Acetyl-L-homoserine + Methanethiol <=> L-Methionine + Acetate (R00651, EC 2.5.1.49). Catalysed by O-acetylhomoserine (thiol)-lyase: mdeA (MPHLCCUG_01490).
  L-Homoserine => O-Acetyl-L-homoserine. Acetyl-CoA + L-Homoserine <=> CoA + O-Acetyl-L-homoserine (R01776, EC 2.3.1.31). Catalysed by homoserine O-acetyltransferase/O-succinyltransferase: metX_1, metX_2.
  O-Acetyl-L-homoserine => L-Homocysteine. O-Acetyl-L-homoserine + Hydrogen sulfide <=> L-Homocysteine + Acetate (R01287, EC 2.5.1.49). Catalysed by O-acetylhomoserine (thiol)-lyase: mdeA.
  O-Acetyl-L-homoserine => L-Homocysteine. O-Acetyl-L-homoserine + Thiosulfate + Thioredoxin + H+ <=> L-Homocysteine + Sulfite + Thioredoxin disulfide + Acetate (R02026). Catalysed by cystathionine gamma-synthase: metB; O-acetylhomoserine (thiol)-lyase: mdeA.
  O-Acetyl-L-homoserine => L-Cystathionine. O-Acetyl-L-homoserine + L-Cysteine <=> L-Cystathionine + Acetate (R03217, EC 2.5.1.48). Catalysed by cystathionine gamma-synthase: metB.
  O-Succinyl-L-homoserine => 2-Oxobutanoate. O-Succinyl-L-homoserine + H2O <=> 2-Oxobutanoate + Succinate + Ammonia (R00999, EC 2.5.1.48). Catalysed by cystathionine gamma-synthase: metB.
  2-Oxobutanoate <=> (S)-2-Aminobutanoate. (S)-2-Aminobutanoate + 2-Oxoglutarate <=> 2-Oxobutanoate + L-Glutamate (R10991, EC 2.6.1.42). Catalysed by branched-chain amino acid aminotransferase: ilvE (MPHLCCUG_03341).
  (S)-2-Aminobutanoate => gamma-L-Glutamyl-L-2-aminobutyrate. ATP + L-Glutamate + (S)-2-Aminobutanoate <=> ADP + Orthophosphate + gamma-L-Glutamyl-L-2-aminobutyrate (R10993, EC 6.3.2.2). Catalysed by glutamate---cysteine ligase: gshA (MPHLCCUG_00351).
  O-Succinyl-L-homoserine => L-Homocysteine. O-Succinyl-L-homoserine + Hydrogen sulfide <=> L-Homocysteine + Succinate (R01288, EC 2.5.1.48, 2.5.1.-). Catalysed by cystathionine gamma-synthase: metB; O-succinylhomoserine sulfhydrylase: metZ (MPHLCCUG_04657).
  L-Cysteine <=> Pyruvate. L-Cysteine + H2O <=> Hydrogen sulfide + Pyruvate + Ammonia (R00782, EC 4.4.1.1). Catalysed by cystathionine gamma-lyase: mccB.
  Mercaptopyruvate => Pyruvate. Mercaptopyruvate + Thioredoxin <=> Hydrogen sulfide + Pyruvate + Thioredoxin disulfide (R03105, EC 2.8.1.2). Catalysed by thiosulfate/3-mercaptopyruvate sulfurtransferase: MPHLCCUG_00711, sseA_1 (MPHLCCUG_01176).
  L-Cystine => Thiocysteine. L-Cystine + H2O <=> Pyruvate + Ammonia + Thiocysteine (R02408, EC 4.4.1.1). Catalysed by cystathionine gamma-lyase: mccB.
  O-Phospho-L-serine <=> 3-Phosphonooxypyruvate. O-Phospho-L-serine + 2-Oxoglutarate <=> 3-Phosphonooxypyruvate + L-Glutamate (R04173, EC 2.6.1.52). Catalysed by phosphoserine aminotransferase: serC (MPHLCCUG_00800).
  3-Phosphonooxypyruvate <=> 3-Phospho-D-glycerate. 3-Phospho-D-glycerate + NAD+ <=> 3-Phosphonooxypyruvate + NADH + H+ (R01513, EC 1.1.1.95). Catalysed by D-3-phosphoglycerate dehydrogenase / 2-oxoglutarate reductase: serA_1 (MPHLCCUG_02051).
  O-Phospho-L-serine => L-Cysteine. O-Phospho-L-serine + Hydrogen sulfide <=> L-Cysteine + Orthophosphate (R07274, EC 2.5.1.47). Catalysed by cysteine synthase: sbnA.
  (2R)-3-Sulfolactate <=> 3-Sulfopyruvate. (2R)-3-Sulfolactate + NAD+ <=> 3-Sulfopyruvate + NADH + H+ (R07136, EC 1.1.1.37). Catalysed by malate dehydrogenase: mdh (MPHLCCUG_04022).

Modules complete in this genome:
  Methionine degradation (M00035)
  Cysteine biosynthesis, homocysteine + serine => cysteine (M00338)
